LOC107792698 targets (part 5 of 8)
Nicotiana tabacum, PlantRegMap

Genes with the motif in their promoter, continued:
LOC107796498, LOC107796499, LOC107796500, LOC107796501, LOC107796504, LOC107796510, LOC107796512, LOC107796513, LOC107796518, LOC107796525, LOC107796526, LOC107796528, LOC107796529, LOC107796530, LOC107796531, LOC107796540, LOC107796547, LOC107796548, LOC107796553, LOC107796556, LOC107796557, LOC107796562, LOC107796564, LOC107796565, LOC107796568,
LOC107796570, LOC107796574, LOC107796583, LOC107796590, LOC107796591, LOC107796602, LOC107796604, LOC107796606, LOC107796616, LOC107796619, LOC107796621, LOC107796637, LOC107796649, LOC107796652, LOC107796657, LOC107796666, LOC107796670, LOC107796671, LOC107796677, LOC107796681, LOC107796688, LOC107796692, LOC107796694, LOC107796698, LOC107796705,
LOC107796707, LOC107796712, LOC107796713, LOC107796714, LOC107796724, LOC107796725, LOC107796731, LOC107796732, LOC107796741, LOC107796746, LOC107796748, LOC107796752, LOC107796755, LOC107796761, LOC107796767, LOC107796773, LOC107796779, LOC107796787, LOC107796788, LOC107796799, LOC107796800, LOC107796802, LOC107796804, LOC107796806, LOC107796814,
LOC107796817, LOC107796818, LOC107796823, LOC107796826, LOC107796833, LOC107796841, LOC107796845, LOC107796847, LOC107796849, LOC107796858, LOC107796860, LOC107796865, LOC107796869, LOC107796872, LOC107796873, LOC107796876, LOC107796877, LOC107796878, LOC107796882, LOC107796883, LOC107796884, LOC107796886, LOC107796887, LOC107796890, LOC107796893,
LOC107796894, LOC107796903, LOC107796915, LOC107796916, LOC107796924, LOC107796937, LOC107796940, LOC107796941, LOC107796949, LOC107796967, LOC107796977, LOC107796981, LOC107796983, LOC107796991, LOC107797001, LOC107797012, LOC107797014, LOC107797020, LOC107797028, LOC107797030, LOC107797036, LOC107797046, LOC107797047, LOC107797055, LOC107797056,
LOC107797063, LOC107797067, LOC107797069, LOC107797072, LOC107797076, LOC107797081, LOC107797083, LOC107797089, LOC107797090, LOC107797091, LOC107797095, LOC107797104, LOC107797114, LOC107797115, LOC107797117, LOC107797118, LOC107797120, LOC107797121, LOC107797123, LOC107797127, LOC107797129, LOC107797131, LOC107797135, LOC107797136, LOC107797147,
LOC107797164, LOC107797172, LOC107797179, LOC107797181, LOC107797182, LOC107797183, LOC107797192, LOC107797194, LOC107797200, LOC107797203, LOC107797207, LOC107797208, LOC107797209, LOC107797214, LOC107797219, LOC107797220, LOC107797221, LOC107797222, LOC107797223, LOC107797225, LOC107797226, LOC107797227, LOC107797228, LOC107797229, LOC107797233,
LOC107797242, LOC107797249, LOC107797255, LOC107797262, LOC107797270, LOC107797276, LOC107797278, LOC107797281, LOC107797283, LOC107797288, LOC107797299, LOC107797302, LOC107797306, LOC107797310, LOC107797314, LOC107797319, LOC107797331, LOC107797339, LOC107797347, LOC107797349, LOC107797351, LOC107797363, LOC107797369, LOC107797370, LOC107797376,
LOC107797379, LOC107797382, LOC107797398, LOC107797403, LOC107797404, LOC107797406, LOC107797413, LOC107797422, LOC107797424, LOC107797429, LOC107797434, LOC107797439, LOC107797452, LOC107797460, LOC107797464, LOC107797466, LOC107797468, LOC107797470, LOC107797476, LOC107797479, LOC107797484, LOC107797488, LOC107797490, LOC107797494, LOC107797496,
LOC107797499, LOC107797511, LOC107797525, LOC107797529, LOC107797534, LOC107797539, LOC107797541, LOC107797543, LOC107797544, LOC107797546, LOC107797548, LOC107797559, LOC107797561, LOC107797564, LOC107797565, LOC107797577, LOC107797580, LOC107797582, LOC107797586, LOC107797592, LOC107797595, LOC107797606, LOC107797609, LOC107797622, LOC107797625,
LOC107797629, LOC107797630, LOC107797633, LOC107797637, LOC107797642, LOC107797652, LOC107797658, LOC107797662, LOC107797669, LOC107797670, LOC107797671, LOC107797681, LOC107797690, LOC107797693, LOC107797694, LOC107797699, LOC107797702, LOC107797709, LOC107797714, LOC107797715, LOC107797718, LOC107797723, LOC107797724, LOC107797725, LOC107797728,
LOC107797742, LOC107797743, LOC107797745, LOC107797755, LOC107797757, LOC107797772, LOC107797777, LOC107797787, LOC107797794, LOC107797795, LOC107797801, LOC107797814, LOC107797831, LOC107797833, LOC107797839, LOC107797843, LOC107797862, LOC107797863, LOC107797866, LOC107797872, LOC107797878, LOC107797884, LOC107797888, LOC107797900, LOC107797904,
LOC107797910, LOC107797913, LOC107797914, LOC107797915, LOC107797917, LOC107797920, LOC107797921, LOC107797922, LOC107797923, LOC107797927, LOC107797930, LOC107797942, LOC107797943, LOC107797948, LOC107797949, LOC107797954, LOC107797955, LOC107797958, LOC107797960, LOC107797962, LOC107797963, LOC107797964, LOC107797966, LOC107797970, LOC107797971,
LOC107797972, LOC107797974, LOC107797975, LOC107798004, LOC107798008, LOC107798013, LOC107798023, LOC107798024, LOC107798025, LOC107798027, LOC107798032, LOC107798033, LOC107798034, LOC107798046, LOC107798061, LOC107798070, LOC107798072, LOC107798076, LOC107798080, LOC107798081, LOC107798083, LOC107798088, LOC107798091, LOC107798098, LOC107798100,
LOC107798103, LOC107798106, LOC107798107, LOC107798110, LOC107798115, LOC107798119, LOC107798121, LOC107798125, LOC107798129, LOC107798134, LOC107798141, LOC107798146, LOC107798148, LOC107798157, LOC107798165, LOC107798167, LOC107798176, LOC107798177, LOC107798179, LOC107798183, LOC107798185, LOC107798193, LOC107798203, LOC107798205, LOC107798211,
LOC107798217, LOC107798229, LOC107798236, LOC107798245, LOC107798246, LOC107798266, LOC107798277, LOC107798285, LOC107798292, LOC107798303, LOC107798312, LOC107798315, LOC107798316, LOC107798317, LOC107798320, LOC107798325, LOC107798329, LOC107798337, LOC107798341, LOC107798347, LOC107798348, LOC107798354, LOC107798356, LOC107798363, LOC107798364,
LOC107798365, LOC107798367, LOC107798368, LOC107798371, LOC107798382, LOC107798395, LOC107798399, LOC107798407, LOC107798418, LOC107798419, LOC107798430, LOC107798431, LOC107798442, LOC107798452, LOC107798454, LOC107798457, LOC107798466, LOC107798469, LOC107798470, LOC107798484, LOC107798489, LOC107798494, LOC107798495, LOC107798500, LOC107798512,
LOC107798519, LOC107798520, LOC107798525, LOC107798530, LOC107798538, LOC107798539, LOC107798559, LOC107798569, LOC107798570, LOC107798578, LOC107798581, LOC107798583, LOC107798588, LOC107798589, LOC107798601, LOC107798606, LOC107798607, LOC107798610, LOC107798611, LOC107798612, LOC107798616, LOC107798643, LOC107798649, LOC107798659, LOC107798661,
LOC107798666, LOC107798670, LOC107798672, LOC107798674, LOC107798677, LOC107798682, LOC107798687, LOC107798692, LOC107798706, LOC107798707, LOC107798710, LOC107798711, LOC107798717, LOC107798731, LOC107798733, LOC107798752, LOC107798755, LOC107798759, LOC107798769, LOC107798778, LOC107798782, LOC107798783, LOC107798785, LOC107798788, LOC107798790,
LOC107798794, LOC107798803, LOC107798808, LOC107798810, LOC107798813, LOC107798817, LOC107798825, LOC107798832, LOC107798833, LOC107798842, LOC107798846, LOC107798854, LOC107798855, LOC107798856, LOC107798861, LOC107798862, LOC107798867, LOC107798868, LOC107798872, LOC107798874, LOC107798879, LOC107798880, LOC107798881, LOC107798885, LOC107798889,
LOC107798895, LOC107798901, LOC107798911, LOC107798914, LOC107798915, LOC107798922, LOC107798926, LOC107798928, LOC107798934, LOC107798936, LOC107798937, LOC107798939, LOC107798948, LOC107798953, LOC107798970, LOC107798971, LOC107798973, LOC107798983, LOC107798990, LOC107798991, LOC107798995, LOC107798999, LOC107799002, LOC107799004, LOC107799011,
LOC107799012, LOC107799015, LOC107799019, LOC107799021, LOC107799023, LOC107799032, LOC107799038, LOC107799043, LOC107799045, LOC107799048, LOC107799051, LOC107799052, LOC107799062, LOC107799063, LOC107799070, LOC107799071, LOC107799075, LOC107799093, LOC107799098, LOC107799099, LOC107799102, LOC107799111, LOC107799112, LOC107799114, LOC107799117,
LOC107799118, LOC107799119, LOC107799120, LOC107799121, LOC107799124, LOC107799128, LOC107799134, LOC107799141, LOC107799143, LOC107799145, LOC107799147, LOC107799151, LOC107799152, LOC107799153, LOC107799154, LOC107799170, LOC107799171, LOC107799173, LOC107799180, LOC107799206, LOC107799207, LOC107799214, LOC107799226, LOC107799227, LOC107799228,
LOC107799232, LOC107799234, LOC107799243, LOC107799249, LOC107799253, LOC107799260, LOC107799263, LOC107799265, LOC107799267, LOC107799270, LOC107799284, LOC107799285, LOC107799286, LOC107799296, LOC107799299, LOC107799301, LOC107799306, LOC107799307, LOC107799314, LOC107799315, LOC107799317, LOC107799318, LOC107799319, LOC107799323, LOC107799324,
LOC107799325, LOC107799327, LOC107799333, LOC107799338, LOC107799340, LOC107799341, LOC107799343, LOC107799347, LOC107799354, LOC107799365, LOC107799367, LOC107799370, LOC107799374, LOC107799375, LOC107799380, LOC107799383, LOC107799389, LOC107799390, LOC107799415, LOC107799418, LOC107799421, LOC107799430, LOC107799448, LOC107799455, LOC107799459,
LOC107799477, LOC107799478, LOC107799491, LOC107799492, LOC107799498, LOC107799499, LOC107799506, LOC107799507, LOC107799518, LOC107799524, LOC107799528, LOC107799532, LOC107799540, LOC107799542, LOC107799547, LOC107799551, LOC107799562, LOC107799563, LOC107799568, LOC107799578, LOC107799582, LOC107799588, LOC107799592, LOC107799596, LOC107799598,
LOC107799600, LOC107799606, LOC107799610, LOC107799623, LOC107799640, LOC107799641, LOC107799658, LOC107799660, LOC107799663, LOC107799671, LOC107799674, LOC107799677, LOC107799684, LOC107799688, LOC107799696, LOC107799702, LOC107799711, LOC107799712, LOC107799717, LOC107799718, LOC107799723, LOC107799726, LOC107799729, LOC107799739, LOC107799740,
LOC107799742, LOC107799743, LOC107799751, LOC107799754, LOC107799755, LOC107799756, LOC107799760, LOC107799762, LOC107799768, LOC107799772, LOC107799775, LOC107799778, LOC107799779, LOC107799791, LOC107799801, LOC107799805, LOC107799810, LOC107799815, LOC107799817, LOC107799822, LOC107799823, LOC107799828, LOC107799830, LOC107799833, LOC107799837,
LOC107799842, LOC107799846, LOC107799851, LOC107799858, LOC107799860, LOC107799862, LOC107799867, LOC107799868, LOC107799869, LOC107799871, LOC107799878, LOC107799884, LOC107799887, LOC107799898, LOC107799899, LOC107799904, LOC107799907, LOC107799926, LOC107799934, LOC107799941, LOC107799943, LOC107799944, LOC107799952, LOC107799954, LOC107799956,
LOC107799960, LOC107799965, LOC107799966, LOC107799969, LOC107799974, LOC107799975, LOC107799977, LOC107799988, LOC107799991, LOC107799994, LOC107799995, LOC107799999, LOC107800001, LOC107800005, LOC107800007, LOC107800011, LOC107800017, LOC107800018, LOC107800023, LOC107800027, LOC107800032, LOC107800034, LOC107800069, LOC107800071, LOC107800074,
LOC107800085, LOC107800088, LOC107800090, LOC107800097, LOC107800104, LOC107800109, LOC107800122, LOC107800125, LOC107800128, LOC107800129, LOC107800132, LOC107800136, LOC107800137, LOC107800146, LOC107800147, LOC107800174, LOC107800181, LOC107800182, LOC107800197, LOC107800200, LOC107800204, LOC107800227, LOC107800228, LOC107800231, LOC107800247,
LOC107800257, LOC107800265, LOC107800273, LOC107800277, LOC107800280, LOC107800281, LOC107800282, LOC107800287, LOC107800290, LOC107800292, LOC107800296, LOC107800301, LOC107800305, LOC107800306, LOC107800308, LOC107800310, LOC107800311, LOC107800312, LOC107800313, LOC107800330, LOC107800336, LOC107800338, LOC107800341, LOC107800347, LOC107800360,
LOC107800368, LOC107800369, LOC107800371, LOC107800375, LOC107800377, LOC107800379, LOC107800390, LOC107800391, LOC107800392, LOC107800397, LOC107800399, LOC107800409, LOC107800412, LOC107800413, LOC107800421, LOC107800434, LOC107800438, LOC107800439, LOC107800449, LOC107800454, LOC107800461, LOC107800462, LOC107800463, LOC107800464, LOC107800465,
LOC107800466, LOC107800467, LOC107800472, LOC107800474, LOC107800475, LOC107800481, LOC107800487, LOC107800491, LOC107800492, LOC107800510, LOC107800511, LOC107800512, LOC107800520, LOC107800528, LOC107800532, LOC107800536, LOC107800539, LOC107800541, LOC107800546, LOC107800553, LOC107800554, LOC107800562, LOC107800570, LOC107800586, LOC107800618,
LOC107800622, LOC107800630, LOC107800631, LOC107800632, LOC107800635, LOC107800636, LOC107800644, LOC107800647, LOC107800652, LOC107800658, LOC107800665, LOC107800675, LOC107800679, LOC107800684, LOC107800692, LOC107800693, LOC107800699, LOC107800707, LOC107800709, LOC107800714, LOC107800725, LOC107800734, LOC107800735, LOC107800740, LOC107800742,
LOC107800746, LOC107800747, LOC107800751, LOC107800754, LOC107800759, LOC107800762, LOC107800765, LOC107800769, LOC107800773, LOC107800775, LOC107800777, LOC107800781, LOC107800786, LOC107800791, LOC107800792, LOC107800804, LOC107800806, LOC107800810, LOC107800816, LOC107800826, LOC107800829, LOC107800839, LOC107800846, LOC107800849, LOC107800856,
LOC107800870, LOC107800875, LOC107800877, LOC107800878, LOC107800880, LOC107800887, LOC107800910, LOC107800917, LOC107800932, LOC107800946, LOC107800958, LOC107800961, LOC107800980, LOC107800981, LOC107800982, LOC107800983, LOC107800986, LOC107800987, LOC107800989, LOC107801000, LOC107801005, LOC107801007, LOC107801012, LOC107801017, LOC107801019,
LOC107801038, LOC107801047, LOC107801052, LOC107801055, LOC107801056, LOC107801063, LOC107801066, LOC107801083, LOC107801087, LOC107801095, LOC107801096, LOC107801103, LOC107801113, LOC107801116, LOC107801119, LOC107801122, LOC107801134, LOC107801162, LOC107801171, LOC107801172, LOC107801175, LOC107801176, LOC107801182, LOC107801188, LOC107801189,
LOC107801191, LOC107801195, LOC107801197, LOC107801201, LOC107801208, LOC107801209, LOC107801218, LOC107801221, LOC107801222, LOC107801224, LOC107801230, LOC107801232, LOC107801234, LOC107801235, LOC107801236, LOC107801238, LOC107801244, LOC107801248, LOC107801255, LOC107801259, LOC107801263, LOC107801270, LOC107801273, LOC107801281, LOC107801283,
LOC107801291, LOC107801293, LOC107801295, LOC107801301, LOC107801321, LOC107801322, LOC107801324, LOC107801327, LOC107801336, LOC107801339, LOC107801346, LOC107801353, LOC107801359, LOC107801370, LOC107801375, LOC107801377, LOC107801383, LOC107801386, LOC107801401, LOC107801416, LOC107801417, LOC107801420, LOC107801427, LOC107801439, LOC107801442,
LOC107801448, LOC107801449, LOC107801450, LOC107801452, LOC107801453, LOC107801455, LOC107801460, LOC107801463, LOC107801465, LOC107801475, LOC107801479, LOC107801480, LOC107801488, LOC107801490, LOC107801499, LOC107801510, LOC107801514, LOC107801519, LOC107801522, LOC107801524, LOC107801526, LOC107801527, LOC107801530, LOC107801537, LOC107801541,
LOC107801547, LOC107801550, LOC107801551, LOC107801554, LOC107801584, LOC107801590, LOC107801592, LOC107801601, LOC107801618, LOC107801624, LOC107801625, LOC107801629, LOC107801631, LOC107801632, LOC107801643, LOC107801648, LOC107801649, LOC107801650, LOC107801655, LOC107801657, LOC107801673, LOC107801680, LOC107801687, LOC107801689, LOC107801695,
LOC107801696, LOC107801706, LOC107801709, LOC107801712, LOC107801714, LOC107801718, LOC107801720, LOC107801728, LOC107801736, LOC107801737, LOC107801738, LOC107801741, LOC107801745, LOC107801750, LOC107801752, LOC107801755, LOC107801764, LOC107801765, LOC107801767, LOC107801768, LOC107801772, LOC107801778, LOC107801780, LOC107801789, LOC107801797,
LOC107801802, LOC107801804, LOC107801829, LOC107801835, LOC107801836, LOC107801845, LOC107801846, LOC107801847, LOC107801853, LOC107801857, LOC107801864, LOC107801868, LOC107801889, LOC107801892, LOC107801896, LOC107801897, LOC107801898, LOC107801907, LOC107801911, LOC107801914, LOC107801926, LOC107801928, LOC107801931, LOC107801948, LOC107801952,
LOC107801954, LOC107801960, LOC107801967, LOC107801979, LOC107801984, LOC107801992, LOC107801996, LOC107802000, LOC107802005, LOC107802021, LOC107802023, LOC107802029, LOC107802030, LOC107802031, LOC107802037, LOC107802045, LOC107802050, LOC107802057, LOC107802061, LOC107802063, LOC107802071, LOC107802079, LOC107802082, LOC107802083, LOC107802107,
LOC107802110, LOC107802113, LOC107802120, LOC107802133, LOC107802134, LOC107802137, LOC107802150, LOC107802151, LOC107802154, LOC107802158, LOC107802162, LOC107802168, LOC107802171, LOC107802173, LOC107802176, LOC107802179, LOC107802181, LOC107802188, LOC107802210, LOC107802211, LOC107802214, LOC107802221, LOC107802224, LOC107802225, LOC107802227,
LOC107802237, LOC107802238, LOC107802242, LOC107802245, LOC107802263, LOC107802265, LOC107802266, LOC107802277, LOC107802278, LOC107802283, LOC107802295, LOC107802296, LOC107802302, LOC107802303, LOC107802304, LOC107802309, LOC107802311, LOC107802318, LOC107802325, LOC107802326, LOC107802332, LOC107802339, LOC107802341, LOC107802346, LOC107802347,
LOC107802349, LOC107802353, LOC107802359, LOC107802364, LOC107802374, LOC107802377, LOC107802382, LOC107802384, LOC107802389, LOC107802390, LOC107802392, LOC107802397, LOC107802399, LOC107802403, LOC107802404, LOC107802419, LOC107802420, LOC107802424, LOC107802426, LOC107802434, LOC107802435, LOC107802441, LOC107802442, LOC107802445, LOC107802449,
LOC107802454, LOC107802456, LOC107802457, LOC107802459, LOC107802461, LOC107802469, LOC107802471, LOC107802482, LOC107802486, LOC107802493, LOC107802498, LOC107802509, LOC107802513, LOC107802516, LOC107802524, LOC107802528, LOC107802531, LOC107802535, LOC107802542, LOC107802545, LOC107802559, LOC107802561, LOC107802571, LOC107802578, LOC107802581,
LOC107802586, LOC107802589, LOC107802596, LOC107802598, LOC107802612, LOC107802613, LOC107802619, LOC107802627, LOC107802630, LOC107802631, LOC107802659, LOC107802661, LOC107802662, LOC107802664, LOC107802675, LOC107802677, LOC107802679, LOC107802681, LOC107802688, LOC107802702, LOC107802705, LOC107802707, LOC107802711, LOC107802717, LOC107802727,
LOC107802730, LOC107802732, LOC107802733, LOC107802735, LOC107802737, LOC107802742, LOC107802752, LOC107802757, LOC107802758, LOC107802759, LOC107802783, LOC107802789, LOC107802790, LOC107802792, LOC107802793, LOC107802799, LOC107802800, LOC107802801, LOC107802807, LOC107802823, LOC107802824, LOC107802825, LOC107802831, LOC107802834, LOC107802836,
LOC107802844, LOC107802846, LOC107802847, LOC107802851, LOC107802852, LOC107802853, LOC107802857, LOC107802858, LOC107802859, LOC107802863, LOC107802865, LOC107802867, LOC107802871, LOC107802874, LOC107802875, LOC107802878, LOC107802879, LOC107802883, LOC107802903, LOC107802911, LOC107802916, LOC107802922, LOC107802930, LOC107802931, LOC107802932,
LOC107802933, LOC107802938, LOC107802943, LOC107802944, LOC107802949, LOC107802950, LOC107802952, LOC107802958, LOC107802962, LOC107802966, LOC107802970, LOC107802987, LOC107802993, LOC107802998, LOC107803002, LOC107803004, LOC107803008, LOC107803012, LOC107803018, LOC107803035, LOC107803046, LOC107803048, LOC107803054, LOC107803055, LOC107803060,
LOC107803062, LOC107803064, LOC107803065, LOC107803066, LOC107803073, LOC107803078, LOC107803083, LOC107803084, LOC107803087, LOC107803091, LOC107803103, LOC107803111, LOC107803115, LOC107803118, LOC107803119, LOC107803123, LOC107803130, LOC107803133, LOC107803134, LOC107803137, LOC107803155, LOC107803159, LOC107803161, LOC107803166, LOC107803172,
LOC107803175, LOC107803182, LOC107803190, LOC107803196, LOC107803205, LOC107803208, LOC107803210, LOC107803212, LOC107803216, LOC107803225, LOC107803232, LOC107803236, LOC107803241, LOC107803243, LOC107803244, LOC107803249, LOC107803252, LOC107803255, LOC107803260, LOC107803262, LOC107803270, LOC107803274, LOC107803297, LOC107803301, LOC107803308,
LOC107803324, LOC107803326, LOC107803329, LOC107803332, LOC107803333, LOC107803338, LOC107803354, LOC107803364, LOC107803365, LOC107803370, LOC107803373, LOC107803378, LOC107803380, LOC107803382, LOC107803394, LOC107803401, LOC107803403, LOC107803406, LOC107803409, LOC107803414, LOC107803420, LOC107803422, LOC107803433, LOC107803437, LOC107803444,
LOC107803446, LOC107803453, LOC107803459, LOC107803460, LOC107803470, LOC107803471, LOC107803477, LOC107803481, LOC107803486, LOC107803488, LOC107803493, LOC107803496, LOC107803501, LOC107803505, LOC107803521, LOC107803523, LOC107803526, LOC107803528, LOC107803530, LOC107803539, LOC107803545, LOC107803552, LOC107803555, LOC107803556, LOC107803566,
LOC107803568, LOC107803569, LOC107803578, LOC107803583, LOC107803595, LOC107803598, LOC107803600, LOC107803601, LOC107803606, LOC107803616, LOC107803625, LOC107803633, LOC107803636, LOC107803643, LOC107803647, LOC107803649, LOC107803653, LOC107803656, LOC107803663, LOC107803665, LOC107803666, LOC107803667, LOC107803668, LOC107803669, LOC107803677,
LOC107803691, LOC107803692, LOC107803694, LOC107803696, LOC107803698, LOC107803704, LOC107803727, LOC107803732, LOC107803741, LOC107803747, LOC107803748, LOC107803754, LOC107803759, LOC107803761, LOC107803765, LOC107803768, LOC107803769, LOC107803775, LOC107803778, LOC107803782, LOC107803786, LOC107803789, LOC107803796, LOC107803800, LOC107803807,
LOC107803812, LOC107803818, LOC107803837, LOC107803851, LOC107803852, LOC107803854, LOC107803855, LOC107803862, LOC107803880, LOC107803883, LOC107803888, LOC107803905, LOC107803907, LOC107803908, LOC107803911, LOC107803913, LOC107803918, LOC107803926, LOC107803929, LOC107803937, LOC107803955, LOC107803962, LOC107803971, LOC107803976, LOC107803979,
LOC107803987, LOC107803990, LOC107803995, LOC107804003, LOC107804007, LOC107804008, LOC107804018, LOC107804019, LOC107804024, LOC107804031, LOC107804033, LOC107804040, LOC107804043, LOC107804049, LOC107804050, LOC107804051, LOC107804054, LOC107804063, LOC107804067, LOC107804070, LOC107804075, LOC107804077, LOC107804078, LOC107804101, LOC107804104,
LOC107804109, LOC107804113, LOC107804118, LOC107804129, LOC107804130, LOC107804131, LOC107804144, LOC107804148, LOC107804158, LOC107804160, LOC107804175, LOC107804177, LOC107804180, LOC107804181, LOC107804182, LOC107804183, LOC107804184, LOC107804196, LOC107804197, LOC107804199, LOC107804200, LOC107804207, LOC107804208, LOC107804216, LOC107804218,
LOC107804222, LOC107804223, LOC107804224, LOC107804230, LOC107804240, LOC107804241, LOC107804247, LOC107804248, LOC107804249, LOC107804260, LOC107804261, LOC107804263, LOC107804274, LOC107804278, LOC107804280, LOC107804283, LOC107804284, LOC107804285, LOC107804286, LOC107804287, LOC107804299, LOC107804304, LOC107804306, LOC107804314, LOC107804330,
LOC107804331, LOC107804340, LOC107804342, LOC107804348, LOC107804360, LOC107804368, LOC107804370, LOC107804377, LOC107804380, LOC107804390, LOC107804395, LOC107804410, LOC107804412, LOC107804415, LOC107804425, LOC107804428, LOC107804434, LOC107804436, LOC107804437, LOC107804452, LOC107804453, LOC107804454, LOC107804456, LOC107804457, LOC107804472,
LOC107804475, LOC107804480, LOC107804485, LOC107804488, LOC107804489, LOC107804493, LOC107804495, LOC107804504, LOC107804512, LOC107804515, LOC107804526, LOC107804527, LOC107804529, LOC107804542, LOC107804545, LOC107804547, LOC107804548, LOC107804549, LOC107804554, LOC107804555, LOC107804557, LOC107804572, LOC107804573, LOC107804576, LOC107804599,
LOC107804601, LOC107804602, LOC107804608, LOC107804616, LOC107804618, LOC107804620, LOC107804622, LOC107804623, LOC107804626, LOC107804629, LOC107804631, LOC107804634, LOC107804635, LOC107804645, LOC107804651, LOC107804655, LOC107804656, LOC107804671, LOC107804672, LOC107804679, LOC107804681, LOC107804682, LOC107804684, LOC107804686, LOC107804692,
LOC107804701, LOC107804702, LOC107804703, LOC107804704, LOC107804711, LOC107804731, LOC107804737, LOC107804739, LOC107804742, LOC107804745, LOC107804746, LOC107804758, LOC107804768, LOC107804769, LOC107804773, LOC107804791, LOC107804793, LOC107804796, LOC107804801, LOC107804802, LOC107804805, LOC107804807, LOC107804811, LOC107804820, LOC107804825,
LOC107804833, LOC107804836, LOC107804837, LOC107804843, LOC107804851, LOC107804852, LOC107804853, LOC107804861, LOC107804862, LOC107804863, LOC107804870, LOC107804874, LOC107804883, LOC107804902, LOC107804908, LOC107804909, LOC107804914, LOC107804923, LOC107804927, LOC107804931, LOC107804934, LOC107804943, LOC107804951, LOC107804952, LOC107804955,
LOC107804959, LOC107804960, LOC107804966, LOC107804967, LOC107804976, LOC107804980, LOC107804981, LOC107804982, LOC107804985, LOC107804987, LOC107804991, LOC107804996, LOC107805001, LOC107805004, LOC107805006, LOC107805007, LOC107805012, LOC107805014, LOC107805016, LOC107805019, LOC107805036, LOC107805038, LOC107805042, LOC107805051, LOC107805052,
LOC107805060, LOC107805061, LOC107805062, LOC107805065, LOC107805068, LOC107805073, LOC107805083, LOC107805092, LOC107805093, LOC107805096, LOC107805106, LOC107805108, LOC107805116, LOC107805146, LOC107805148, LOC107805155, LOC107805173, LOC107805175, LOC107805183, LOC107805184, LOC107805200, LOC107805202, LOC107805206, LOC107805223, LOC107805229,
LOC107805230, LOC107805240, LOC107805252, LOC107805255, LOC107805270, LOC107805275, LOC107805279, LOC107805281, LOC107805285, LOC107805286, LOC107805305, LOC107805310, LOC107805311, LOC107805315, LOC107805319, LOC107805329, LOC107805334, LOC107805339, LOC107805340, LOC107805341, LOC107805343, LOC107805347, LOC107805361, LOC107805372, LOC107805376,
LOC107805377, LOC107805381, LOC107805382, LOC107805390, LOC107805399, LOC107805401, LOC107805402, LOC107805406, LOC107805409, LOC107805412, LOC107805416, LOC107805417, LOC107805422, LOC107805428, LOC107805437, LOC107805441, LOC107805442, LOC107805444, LOC107805456, LOC107805464, LOC107805467, LOC107805471, LOC107805475, LOC107805481, LOC107805483,
LOC107805484, LOC107805486, LOC107805489, LOC107805493, LOC107805503, LOC107805504, LOC107805506, LOC107805507, LOC107805519, LOC107805524, LOC107805526, LOC107805539, LOC107805542, LOC107805544, LOC107805568, LOC107805571, LOC107805573, LOC107805575, LOC107805578, LOC107805586, LOC107805587, LOC107805592, LOC107805594, LOC107805595, LOC107805604,
LOC107805617, LOC107805622, LOC107805623, LOC107805625, LOC107805642, LOC107805646, LOC107805650, LOC107805657, LOC107805659, LOC107805660, LOC107805666, LOC107805667, LOC107805668, LOC107805672, LOC107805674, LOC107805675, LOC107805679, LOC107805682, LOC107805684, LOC107805687, LOC107805688, LOC107805697, LOC107805702, LOC107805709, LOC107805710
